Organism: Arthrobacter pigmenti. Proteins placed by automatic annotation (unreviewed entries).

Sub-pathway: FMN from riboflavin (ATP route)
Step 1 of 1: riboflavin kinase (EC 2.7.1.26); FAD synthase (EC 2.7.7.2). Genes: BJ994_001018 (A0A846RMU3)
  riboflavin + ATP = FMN + ADP + H(+) [RHEA:14357]
  FMN + ATP + H(+) = FAD + diphosphate [RHEA:17237]

Pathway: FMN biosynthesis (cofactor biosynthesis) in Arthrobacter pigmenti.
